Organism: Actinobacillus succinogenes 130Z. Proteins placed by automatic annotation (unreviewed entries).

Sub-pathway: menaquinol from 1,4-dihydroxy-2-naphthoate
Step 1 of 2: 1,4-dihydroxy-2-naphthoate polyprenyltransferase (EC 2.5.1.74). Genes: menA (Asuc_0515, A6VLP3)
  an all-trans-polyprenyl diphosphate + 1,4-dihydroxy-2-naphthoate + H(+) = a 2-demethylmenaquinol + CO2 + diphosphate [RHEA:26478]

Not placed at a step:
Member: o-succinylbenzoate synthase (EC 4.2.1.113). Genes: menC (Asuc_0649, A6VM25)
  (1R,6R)-6-hydroxy-2-succinyl-cyclohexa-2,4-diene-1-carboxylate = 2-succinylbenzoate + H2O [RHEA:10196]
Member: isochorismate synthase (EC 5.4.4.2). Genes: menF (Asuc_0784, A6VMF7)
  chorismate = isochorismate [RHEA:18985]
Member: 2-succinyl-6-hydroxy-2,4-cyclohexadiene-1-carboxylate synthase (EC 4.2.99.20). Genes: menH (Asuc_0652, A6VM28)
  5-enolpyruvoyl-6-hydroxy-2-succinyl-cyclohex-3-ene-1-carboxylate = (1R,6R)-6-hydroxy-2-succinyl-cyclohexa-2,4-diene-1-carboxylate + pyruvate [RHEA:25597]
Member: 1,4-dihydroxy-2-naphthoyl-CoA synthase (EC 4.1.3.36). Genes: menB (Asuc_0650, A6VM26)
  2-succinylbenzoyl-CoA + H(+) = 1,4-dihydroxy-2-naphthoyl-CoA + H2O [RHEA:26562]

Pathway: menaquinone biosynthesis (quinol/quinone metabolism) in Actinobacillus succinogenes 130Z.
